Fatty Acid Metabolism in Haemophilus parasuis SH0165
Subsystem of EMBL GEMs Haemophilus parasuis SH0165, a genome-scale metabolic model of Haemophilus parasuis SH0165. It holds 4 reactions.
The model file names no subsystems; reactions are grouped by the subsystem or pathway that their identifiers have in BiGG, VMH, KEGG or MetaCyc, so a group may be only a fragment of its pathway.

1. Fatty acid oxidation (octadecanoate)
   ATP + 9 CoA + 8 FAD + 8 H2O + 8 NAD+ + Octadecanoate (n-C18:0) -> 9 Acetyl-CoA + AMP + 8 FADH2 + 8 H+ + 8 NADH + Diphosphate  (cytosol)

2. Fatty acid synthase  n C181
   4 H+ + Hexadecanoate (n-C16:0) + Malonyl-CoA + 3 NADPH + O2 -> CO2 + CoA + 3 H2O + 3 NADP+ + Octadecenoate (n-C18:1)  (cytosol)

3. FAO10
   ATP + 9 CoA + 7 FAD + 8 H2O + 8 NAD+ + Octadecenoate (n-C18:1) -> 9 Acetyl-CoA + AMP + 7 FADH2 + 8 H+ + 8 NADH + Diphosphate  (cytosol)

4. PLCD
   H2O + Phosphatidyl 1D myo inositol -> 1,2-Diacyl-sn-glycerol (dihexadecanoyl, n-C16:0) + H+ + 1D-myo-Inositol 1-phosphate  (cytosol)